Gnl1
Organism: Mus musculus (translated from human by orthology)
Identifier: P36916
Protein name: Guanine nucleotide-binding protein-like 1

Regulation collected from pathway and interaction resources:
Atm (Serine-protein kinase ATM) acts on Gnl1 [SPIKE; PMID 17525332]
Ar (Androgen receptor) regulates transcription of Gnl1 [DoRothEA-reviews, DoRothEA confidence A; PMID 17721441]